# One carbon pool by folate - Hemicordylus capensis (graceful crag lizard)
KEGG pathway hcg00670
Organism: Hemicordylus capensis (graceful crag lizard) (Eukaryotes > Animals > Reptiles > Squamata)
The steps and any description are KEGG's general ones. This genome's genes are matched to them by orthology.
Class: Metabolism > Metabolism of cofactors and vitamins

C1-unit interconversion, eukaryotes (module M00141, complete in this genome)
Step 1: Tetrahydrofolate <=> 5,10-Methylenetetrahydrofolate. 5,10-Methylenetetrahydrofolate + Glycine + H2O <=> Tetrahydrofolate + L-Serine (R00945, EC 2.1.2.1). Catalysed by glycine hydroxymethyltransferase: SHMT1 (128336490), SHMT2 (128348026).
Step 2: 5,10-Methylenetetrahydrofolate <=> 5,10-Methenyltetrahydrofolate. 5,10-Methylenetetrahydrofolate + NADP+ <=> 5,10-Methenyltetrahydrofolate + NADPH (R01220, EC 1.5.1.5). Catalysed by methylenetetrahydrofolate dehydrogenase (NADP+) / methenyltetrahydrofolate cyclohydrolase / formyltetrahydrofolate synthetase: MTHFD1 (128339839). Alternatively: 5,10-Methylenetetrahydrofolate + NAD+ <=> 5,10-Methenyltetrahydrofolate + NADH (R01218, EC 1.5.1.15). Catalysed by methylenetetrahydrofolate dehydrogenase(NAD+) / 5,10-methenyltetrahydrofolate cyclohydrolase: MTHFD2 (128333757).
Step 3: 5,10-Methenyltetrahydrofolate <=> 10-Formyltetrahydrofolate. 5,10-Methenyltetrahydrofolate + H2O <=> 10-Formyltetrahydrofolate + H+ (R01655, EC 3.5.4.9). Catalysed by methylenetetrahydrofolate dehydrogenase (NADP+) / methenyltetrahydrofolate cyclohydrolase / formyltetrahydrofolate synthetase: MTHFD1; methylenetetrahydrofolate dehydrogenase(NAD+) / 5,10-methenyltetrahydrofolate cyclohydrolase: MTHFD2.
Step 4: 10-Formyltetrahydrofolate <=> Tetrahydrofolate. Tetrahydrofolate + Formate + ATP <=> ADP + Orthophosphate + 10-Formyltetrahydrofolate (R00943, EC 6.3.4.3). Catalysed by methylenetetrahydrofolate dehydrogenase (NADP+) / methenyltetrahydrofolate cyclohydrolase / formyltetrahydrofolate synthetase: MTHFD1; monofunctional C1-tetrahydrofolate synthase, mitochondrial: MTHFD1L (128343373).

Methionine degradation (module M00035, complete in this genome)
Step 1: L-Methionine => S-Adenosyl-L-methionine. Orthophosphate + Diphosphate + S-Adenosyl-L-methionine <=> ATP + L-Methionine + H2O (R00177, EC 2.5.1.6). Catalysed by S-adenosylmethionine synthetase: 128333902, 128344943, MAT2B (128345348), MAT1A (128350778).
Step 2: S-Adenosyl-L-methionine => S-Adenosyl-L-homocysteine. S-Adenosyl-L-methionine + DNA cytosine <=> S-Adenosyl-L-homocysteine + 5-Methylcytosine in DNA (R04858, EC 2.1.1.37). Catalysed by DNA (cytosine-5)-methyltransferase 1: DNMT1 (128344460); DNA (cytosine-5)-methyltransferase 3: DNMT3A (128324998).
Step 3: S-Adenosyl-L-homocysteine => L-Homocysteine. S-Adenosyl-L-homocysteine + H2O <=> Adenosine + L-Homocysteine (R00192, EC 3.13.2.1). Catalysed by adenosylhomocysteinase: AHCY (128322439), AHCYL1 (128323445), AHCYL2 (128326470).
Step 4: L-Serine + L-Homocysteine => L-Cystathionine. L-Serine + L-Homocysteine <=> L-Cystathionine + H2O (R01290, EC 4.2.1.22). Catalysed by cystathionine beta-synthase: 128350720, 128351005.

Betaine biosynthesis, choline => betaine (module M00555, complete in this genome)
Step 1: Choline => Betaine aldehyde. Choline + Acceptor <=> Betaine aldehyde + Reduced acceptor (R01025, EC 1.1.99.1). Catalysed by choline dehydrogenase: CHDH (128346138).
Step 2: Betaine aldehyde => Betaine. Betaine aldehyde + NAD+ + H2O <=> Betaine + NADH + 2 H+ (R02565, EC 1.2.1.8). Catalysed by aldehyde dehydrogenase family 7 member A1: ALDH7A1 (128328085). Alternatively: Betaine aldehyde + NADP+ + H2O <=> Betaine + NADPH + 2 H+ (R02566, EC 1.2.1.8). Catalysed by aldehyde dehydrogenase family 7 member A1: ALDH7A1.

Betaine metabolism, animals, betaine => glycine (module M00974, complete in this genome)
Step 1: Betaine => N,N-Dimethylglycine. Betaine + L-Homocysteine <=> N,N-Dimethylglycine + L-Methionine (R02821, EC 2.1.1.5). Catalysed by betaine-homocysteine S-methyltransferase: 128344708.
Step 2: N,N-Dimethylglycine => Sarcosine. N,N-Dimethylglycine + Tetrahydrofolate + Electron-transferring flavoprotein <=> Sarcosine + 5,10-Methylenetetrahydrofolate + Reduced electron-transferring flavoprotein (R01565, EC 1.5.8.4). Catalysed by dimethylglycine dehydrogenase: DMGDH (128344706).
Step 3: Sarcosine => Glycine. Sarcosine + Tetrahydrofolate + Electron-transferring flavoprotein <=> Glycine + 5,10-Methylenetetrahydrofolate + Reduced electron-transferring flavoprotein (R00611, EC 1.5.8.3). Catalysed by sarcosine dehydrogenase: SARDH (128338781).

Further reactions
L-Cystathionine => L-Cysteine. L-Cystathionine + H2O <=> L-Cysteine + Ammonia + 2-Oxobutanoate (R01001, EC 4.4.1.1). Catalysed by cystathionine gamma-lyase: CTH (128323084).
5-Methyltetrahydrofolate <=> Tetrahydrofolate. 5-Methyltetrahydrofolate + L-Homocysteine <=> Tetrahydrofolate + L-Methionine (R00946, EC 2.1.1.13). Catalysed by 5-methyltetrahydrofolate--homocysteine methyltransferase: MTR (128346652).
Tetrahydrofolate <=> 5,10-Methylenetetrahydrofolate. [Protein]-S8-aminomethyldihydrolipoyllysine + Tetrahydrofolate <=> Dihydrolipoylprotein + 5,10-Methylenetetrahydrofolate + Ammonia (R04125, EC 2.1.2.10). Catalysed by glycine cleavage system T protein (aminomethyltransferase): AMT (128344881).
5,10-Methylenetetrahydrofolate => 5-Methyltetrahydrofolate. 5-Methyltetrahydrofolate + NADP+ <=> 5,10-Methylenetetrahydrofolate + NADPH + H+ (R01224, EC 1.5.1.53). Catalysed by methylenetetrahydrofolate reductase (NADPH): MTHFR (128338595).
5,10-Methylenetetrahydrofolate <=> Dihydrofolate. dUMP + 5,10-Methylenetetrahydrofolate <=> Dihydrofolate + dTMP (R02101, EC 2.1.1.45). Catalysed by thymidylate synthase: TYMS (128322164).
Dihydrofolate <=> Tetrahydrofolate. Tetrahydrofolate + NAD+ <=> Dihydrofolate + NADH + H+ (R00936, EC 1.5.1.3). Catalysed by dihydrofolate reductase: DHFR (128342973).
Dihydrofolate <=> Tetrahydrofolate. Tetrahydrofolate + NADP+ <=> Dihydrofolate + NADPH + H+ (R00939, EC 1.5.1.3). Catalysed by dihydrofolate reductase: DHFR.
5,10-Methenyltetrahydrofolate => Folinic acid. Folinic acid <=> 5,10-Methenyltetrahydrofolate + H2O (R02300, EC 2.1.2.10). Catalysed by glycine cleavage system T protein (aminomethyltransferase): AMT.
Folinic acid => 5,10-Methenyltetrahydrofolate. ATP + Folinic acid + H+ <=> ADP + Orthophosphate + 5,10-Methenyltetrahydrofolate (R02301, EC 6.3.3.2). Catalysed by 5-formyltetrahydrofolate cyclo-ligase: MTHFS (128335126).
5,10-Methenyltetrahydrofolate <=> 5-Formiminotetrahydrofolate. 5-Formiminotetrahydrofolate + H+ <=> 5,10-Methenyltetrahydrofolate + Ammonia (R02302, EC 4.3.1.4). Catalysed by glutamate formiminotransferase / formiminotetrahydrofolate cyclodeaminase: FTCD (128341269).
5-Formiminotetrahydrofolate <=> Tetrahydrofolate. 5-Formiminotetrahydrofolate + L-Glutamate <=> Tetrahydrofolate + N-Formimino-L-glutamate (R02287, EC 2.1.2.5). Catalysed by glutamate formiminotransferase / formiminotetrahydrofolate cyclodeaminase: FTCD.
5,10-Methenyltetrahydrofolate => Tetrahydrofolate. 5'-Phosphoribosylglycinamide + 5,10-Methenyltetrahydrofolate + H2O <=> 5'-Phosphoribosyl-N-formylglycinamide + Tetrahydrofolate (R04326, EC 2.1.2.2). Catalysed by phosphoribosylamine--glycine ligase / phosphoribosylglycinamide formyltransferase / phosphoribosylformylglycinamidine cyclo-ligase: 128350497, GART (128351301).
Folinic acid => Tetrahydrofolate. Folinic acid + L-Glutamate <=> Tetrahydrofolate + N-Formyl-L-glutamate (R03189, EC 2.1.2.5). Catalysed by glutamate formiminotransferase / formiminotetrahydrofolate cyclodeaminase: FTCD.
10-Formyltetrahydrofolate => Tetrahydrofolate. 10-Formyltetrahydrofolate + NADP+ + H2O <=> Tetrahydrofolate + CO2 + NADPH + H+ (R00941, EC 1.5.1.6). Catalysed by formyltetrahydrofolate dehydrogenase: ALDH1L2 (128326715).
10-Formyltetrahydrofolate <=> Tetrahydrofolate. 10-Formyltetrahydrofolate + 5'-Phosphoribosylglycinamide <=> Tetrahydrofolate + 5'-Phosphoribosyl-N-formylglycinamide (R04325, EC 2.1.2.2). Catalysed by phosphoribosylamine--glycine ligase / phosphoribosylglycinamide formyltransferase / phosphoribosylformylglycinamidine cyclo-ligase: 128350497, GART.
10-Formyltetrahydrofolate <=> Tetrahydrofolate. 10-Formyltetrahydrofolate + 1-(5'-Phosphoribosyl)-5-amino-4-imidazolecarboxamide <=> Tetrahydrofolate + 1-(5'-Phosphoribosyl)-5-formamido-4-imidazolecarboxamide (R04560, EC 2.1.2.3). Catalysed by phosphoribosylaminoimidazolecarboxamide formyltransferase / IMP cyclohydrolase: ATIC (128340412).
Glycine + S-Adenosyl-L-methionine => Sarcosine + S-Adenosyl-L-homocysteine. S-Adenosyl-L-methionine + Glycine <=> S-Adenosyl-L-homocysteine + Sarcosine (R00367, EC 2.1.1.20). Catalysed by glycine N-methyltransferase: GNMT (128352865).
Folate => Tetrahydrofolate. Tetrahydrofolate + 2 NAD+ <=> Folate + 2 NADH + 2 H+ (R00937, EC 1.5.1.3). Catalysed by dihydrofolate reductase: DHFR.
Folate => Tetrahydrofolate. Tetrahydrofolate + 2 NADP+ <=> Folate + 2 NADPH + 2 H+ (R00940, EC 1.5.1.3). Catalysed by dihydrofolate reductase: DHFR.
Folate <=> Dihydrofolate. Dihydrofolate + NAD+ <=> Folate + NADH + H+ (R02235, EC 1.5.1.3). Catalysed by dihydrofolate reductase: DHFR.
Folate <=> Dihydrofolate. Dihydrofolate + NADP+ <=> Folate + NADPH + H+ (R02236, EC 1.5.1.3). Catalysed by dihydrofolate reductase: DHFR.

Other genes on the map
GLDC (128344430): glycine dehydrogenase (decarboxylating), mitochondrial [K00281; EC 1.4.4.2]
DLD (128326323): dihydrolipoyl dehydrogenase, mitochondrial [K00382; EC 1.8.1.4]
GCSH (128334545): glycine cleavage system H protein, mitochondrial [K02437]

Modules complete in this genome
Methionine degradation (M00035)
C1-unit interconversion, eukaryotes (M00141)
Cysteine biosynthesis, homocysteine + serine => cysteine (M00338)
Betaine biosynthesis, choline => betaine (M00555)
Glycine cleavage system (M00621)
Betaine metabolism, animals, betaine => glycine (M00974)
